# Arachidonic acid metabolism - Trichoplusia ni (cabbage looper)
KEGG pathway tnl00590
Organism: Trichoplusia ni (cabbage looper) (Eukaryotes > Animals > Insects > Lepidoptera)
The steps and any description are KEGG's general ones. This genome's genes are matched to them by orthology.
Class: Metabolism > Lipid metabolism

Reactions:
  Phosphatidylcholine <=> Arachidonate. Phosphatidylcholine + H2O <=> 1-Acyl-sn-glycero-3-phosphocholine + Arachidonate (R01317, EC 3.1.1.4). Catalysed by secretory phospholipase A2: 113492354, 113493228, 113493687, 113500412, 113507395, GXIVsPLA2 (113507776); phospholipase B1, membrane-associated: 113501326; calcium-independent phospholipase A2: iPLA2-VIA (113507792).
  Prostaglandin F2alpha => 15-Keto-prostaglandin F2alpha. Prostaglandin F2alpha + NAD+ <=> 15-Keto-prostaglandin F2alpha + NADH + H+ (R02683, EC 1.1.1.141). Catalysed by 15-hydroxyprostaglandin dehydrogenase (NAD): 113494861, 113494862, 113494902, 113498161, 113503433, 113503460, 113503501, Adh (113504401), 113504402, 113504613, 113504616, 113504631.
  Prostaglandin H2 <=> Prostaglandin E2 (R02265, EC 5.3.99.3). Catalysed by microsomal prostaglandin-E synthase 2: Su(P) (113494009); cytosolic prostaglandin-E synthase: 113492686, 113496536.
  Prostaglandin E2 => (5Z,13E)-11alpha-Hydroxy-9,15-dioxoprost-5,13-dienoate. Prostaglandin E2 + NAD+ <=> (5Z,13E)-11alpha-Hydroxy-9,15-dioxoprost-5,13-dienoate + NADH + H+ (R02580, EC 1.1.1.141). Catalysed by 15-hydroxyprostaglandin dehydrogenase (NAD): 113494861, 113494862, 113494902, 113498161, 113503433, 113503460, 113503501, Adh, 113504402, 113504613, 113504616, 113504631.
  (5Z,13E)-11alpha-Hydroxy-9,15-dioxoprost-5,13-dienoate => (5Z)-11alpha-Hydroxy-9,15-dioxoprostanoate. (5Z)-11alpha-Hydroxy-9,15-dioxoprostanoate + NAD+ <=> (5Z,13E)-11alpha-Hydroxy-9,15-dioxoprost-5,13-dienoate + NADH + H+ (R04556, EC 1.3.1.48). Catalysed by prostaglandin reductase 1: 113494712, 113508103.
  (5Z,13E)-11alpha-Hydroxy-9,15-dioxoprost-5,13-dienoate => (5Z)-11alpha-Hydroxy-9,15-dioxoprostanoate. (5Z)-11alpha-Hydroxy-9,15-dioxoprostanoate + NADP+ <=> (5Z,13E)-11alpha-Hydroxy-9,15-dioxoprost-5,13-dienoate + NADPH + H+ (R04557, EC 1.3.1.48). Catalysed by prostaglandin reductase 1: 113494712, 113508103.
  Prostaglandin E2 => Prostaglandin F2alpha. Prostaglandin F2alpha + NADP+ <=> Prostaglandin E2 + NADPH + H+ (R02581, EC 1.1.1.184, 1.1.1.189). Catalysed by carbonyl reductase 1: 113493465, 113494468, 113497934, 113497936, 113501185, 113501186, 113504446.
  Prostaglandin H2 <=> Prostaglandin D2 (R02266, EC 5.3.99.2). Catalysed by prostaglandin-H2 D-isomerase / glutathione transferase: 113496740, 113496997, 113496999, 113497000, 113497001, GSTs2 (113497263).
  Prostaglandin H2 => Prostaglandin F2alpha. Thioredoxin + Prostaglandin H2 <=> Thioredoxin disulfide + Prostaglandin F2alpha (R09506, EC 1.11.1.20). Catalysed by prostamide/prostaglandin F2alpha synthase: 113507591.
  15(S)-HPETE => (15S)-15-Hydroxy-5,8,11-cis-13-trans-eicosatetraenoate. 2 Glutathione + 15(S)-HPETE <=> Glutathione disulfide + (15S)-15-Hydroxy-5,8,11-cis-13-trans-eicosatetraenoate + H2O (R07035, EC 1.11.1.12). Catalysed by phospholipid-hydroperoxide glutathione peroxidase: 113505368.
  Leukotriene A4 => Leukotriene B4. Leukotriene A4 + H2O <=> Leukotriene B4 (R03057, EC 3.3.2.6). Catalysed by leukotriene-A4 hydrolase: 113504874.
  Leukotriene B4 => 12-Keto-leukotriene B4. Leukotriene B4 + NAD+ <=> 12-Keto-leukotriene B4 + H+ + NADH (R03863, EC 1.3.1.48). Catalysed by prostaglandin reductase 1: 113494712, 113508103.
  Leukotriene B4 => 12-Keto-leukotriene B4. Leukotriene B4 + NADP+ <=> 12-Keto-leukotriene B4 + H+ + NADPH (R03864, EC 1.3.1.48). Catalysed by prostaglandin reductase 1: 113494712, 113508103.
  Leukotriene C4 => Leukotriene D4. Leukotriene C4 + H2O <=> Leukotriene D4 + L-Glutamate (R09875, EC 3.4.19.14). Catalysed by gamma-glutamyltranspeptidase / glutathione hydrolase / leukotriene-C4 hydrolase: 113498699, 113500344.
  5(S)-HPETE => 5(S)-HETE. 2 Glutathione + 5(S)-HPETE <=> Glutathione disulfide + 5(S)-HETE + H2O (R07034, EC 1.11.1.12). Catalysed by phospholipid-hydroperoxide glutathione peroxidase: 113505368.
  12(S)-HPETE => 12(S)-HETE. 2 Glutathione + 12(S)-HPETE <=> Glutathione disulfide + 12(S)-HETE + H2O (R13043, EC 1.11.1.12). Catalysed by phospholipid-hydroperoxide glutathione peroxidase: 113505368.

Compounds on the reference map, across all species:
Phosphatidylcholine; Arachidonate; Prostaglandin H2; Prostaglandin E2; Prostaglandin F2alpha; Prostaglandin D2; Leukotriene A4; Prostaglandin I2; Leukotriene B4; Leukotriene C4; Thromboxane A2; 20-Hydroxyleukotriene E4; 15-OxoETE; (5Z)-11alpha-Hydroxy-9,15-dioxoprostanoate; (5Z,13E)-11alpha-Hydroxy-9,15-dioxoprost-5,13-dienoate; (15S)-15-Hydroxy-5,8,11-cis-13-trans-eicosatetraenoate; (5Z,13E)-9alpha-Hydroxy-11,15-dioxoprosta-5,13-dienoate; 5(S)-HETE; 8(R)-HPETE; (5Z,13E)-6,9alpha-Epoxy-11alpha-hydroxy-15-oxoprosta-5,13-dienoate; 20-OH-Leukotriene B4; 5(S)-HPETE; 12-Keto-leukotriene B4; 20-COOH-Leukotriene B4; Leukotriene D4; Leukotriene E4; Prostaglandin A2; Prostaglandin B2; Prostaglandin C2; Prostaglandin G2; Prostaglandin J2; Delta-12-Prostaglandin J2; 11-epi-Prostaglandin F2alpha; 15-Keto-prostaglandin F2alpha; 6-Keto-prostaglandin F1alpha; 6-Keto-prostaglandin E1; Thromboxane B2; 11-Dehydro-thromboxane B2; 12(S)-HPETE; 15(S)-HPETE; Lipoxin A4; Lipoxin B4; Leukotriene F4; 9,11,15-Trihydroxy-prosta-5,13-dien-1-oic acid; 15-Deoxy-Delta12,14-PGJ2; 5-OxoETE; 20-HETE; 19(S)-HETE; 5,6-EET; 8,9-EET; 11,12-EET; 14,15-EET; 5,6-DHET; 8,9-DHET; 11,12-DHET; 14,15-DHET; 8(S)-HETE; 12(S)-HETE; 16(R)-HETE; 9(S)-HETE; 11(R)-HETE; 15H-11,12-EETA; 11,12,15-THETA; 2,3-Dinor-8-iso prostaglandin F2alpha; 2,3-Dinor-8-iso prostaglandin F1alpha; 12-OxoETE; Hepoxilin A3; Trioxilin A3; Hepoxilin B3; Trioxilin B3; 12(R)-HPETE; 11H-14,15-EETA; 11,14,15-THETA; 5,6-Epoxytetraene; 11(R)-HPETE; 9(S)-HPETE; 12(R)-HETE; 8(S)-HPETE; 8(R)-HETE
